A KEGG organism pathway
Organism: Streptomyces coralus (Prokaryotes > Bacteria > Actinomycetota > Streptomyces)
Genes are placed on KEGG's reference pathway by orthology. The organism may not use every step.

## Reactions
- Homogentisate => 4-Maleylacetoacetate. Homogentisate + Oxygen <=> 4-Maleylacetoacetate (R02519, EC 1.13.11.5). Catalysed by homogentisate 1,2-dioxygenase: hmgA (QU709_34825).
- 4-Fumarylacetoacetate => Fumarate + Acetoacetate. Acetoacetate + Fumarate <=> 4-Fumarylacetoacetate + H2O (R01364, EC 3.7.1.2). Catalysed by fumarylacetoacetase: fahA (QU709_17035).
- Acrylonitrile => Acrylamide. Acrylamide <=> Acrylonitrile + H2O (R05379, EC 4.2.1.84). Catalysed by nitrile hydratase subunit alpha: nthA (QU709_26420).
- Acrylamide => Acrylic acid. Acrylic acid + Ammonia <=> Acrylamide + H2O (R05551, EC 3.5.1.4). Catalysed by amidase: QU709_03300, QU709_03655, QU709_39325, QU709_42610.
- Phenylacetonitrile => 2-Phenylacetamide. Phenylacetonitrile + H2O <=> 2-Phenylacetamide (R07854, EC 4.2.1.84). Catalysed by nitrile hydratase subunit alpha: nthA.
- 2-Phenylacetamide => Phenylacetic acid. 2-Phenylacetamide + H2O <=> Phenylacetic acid + Ammonia (R02540, EC 3.5.1.4). Catalysed by amidase: QU709_03300, QU709_03655, QU709_39325, QU709_42610.

Name of this pathway: Styrene degradation - Streptomyces coralus
KEGG pathway scoa00643
Class: Metabolism > Xenobiotics biodegradation and metabolism
